Ubiquinone biosynthesis in Thioclava pacifica DSM 10166

Class: Cofactor biosynthesis. Proteins placed by automatic annotation (unreviewed entries).

Member: 4-hydroxybenzoate polyprenyltransferase (EC 2.5.1.39). Genes: ubiA (TP2_14790, A0A074JM96)
  all-trans-octaprenyl diphosphate + 4-hydroxybenzoate = 4-hydroxy-3-(all-trans-octaprenyl)benzoate + diphosphate [RHEA:27782]
Member: 2-methoxy-6-polyprenyl-1,4-benzoquinol methylase (EC 2.1.1.201); demethylmenaquinone methyltransferase (EC 2.1.1.163). Genes: ubiE (TP2_04795, A0A074JCI9)
  a 2-methoxy-6-(all-trans-polyprenyl)benzene-1,4-diol + S-adenosyl-L-methionine = a 5-methoxy-2-methyl-3-(all-trans-polyprenyl)benzene-1,4-diol + S-adenosyl-L-homocysteine + H(+) [RHEA:28286]
  a 2-demethylmenaquinol + S-adenosyl-L-methionine = a menaquinol + S-adenosyl-L-homocysteine + H(+) [RHEA:42640]
Member: 3-demethylubiquinol 3-O-methyltransferase (EC 2.1.1.64); 2-polyprenyl-6-hydroxyphenol methylase (EC 2.1.1.222). Genes: ubiG (TP2_06160, A0A074JF43)
  a 3-demethylubiquinol + S-adenosyl-L-methionine = a ubiquinol + S-adenosyl-L-homocysteine + H(+) [RHEA:44380]
  a 3-(all-trans-polyprenyl)benzene-1,2-diol + S-adenosyl-L-methionine = a 2-methoxy-6-(all-trans-polyprenyl)phenol + S-adenosyl-L-homocysteine + H(+) [RHEA:31411]
Other members. Genes: TP2_07660 (A0A074JB48), TP2_04455 (A0A074JF42), TP2_04790 (A0A074JF94)
